Organism: Homo sapiens. Proteins placed by automatic annotation (unreviewed entries).

Sub-pathway: CTP from UDP
Step 2 of 2: CTP synthase (glutamine hydrolyzing) (EC 6.3.4.2). Genes: B4DMB5, B4E1E0, CTPS2 (H0Y5S6), Q9H6Q0, CTPS1 (A0A3B3IRI2)
  UTP + L-glutamine + ATP + H2O = CTP + L-glutamate + ADP + phosphate + 2 H(+) [RHEA:26426]

Not placed at a step:
Other members. Genes: CTPS1 (A0A3B3ITB7)

Pathway: CTP biosynthesis via de novo pathway (pyrimidine metabolism) in Homo sapiens.
